Target: Tm2d3
Organism: Mus musculus (translated from human by orthology)
Identifier: Q8BJ83
Protein name: TM2 domain-containing protein 3

Regulation collected from pathway and interaction resources:
- Hif1a (Hypoxia-inducible factor 1-alpha) regulates transcription of Tm2d3 [HTRIdb; PMID 19828020]